GDP-alpha-D-mannose biosynthesis in Cryptococcus deuterogattii R265

Class: Nucleotide-sugar biosynthesis. Proteins placed by automatic annotation (unreviewed entries).

Sub-pathway: alpha-D-mannose 1-phosphate from D-fructose 6-phosphate
Step 1 of 2: mannose-6-phosphate isomerase (EC 5.3.1.8). Genes: CNBG_2740 (A0A095C8S3)
  D-mannose 6-phosphate = D-fructose 6-phosphate [RHEA:12356]
Step 2 of 2: phosphomannomutase (EC 5.4.2.8). Genes: CNBG_2499 (A0A095D667)
  alpha-D-mannose 1-phosphate = D-mannose 6-phosphate [RHEA:11140]
